Path2Models BMID000000141184: Tropane, piperidine and pyridine alkaloid biosynthesis
Organism: Hyphomicrobium sp. (strain MC1)
4 reactions and 6 genes.
The model assigns no subsystems; reactions are grouped by the KEGG pathway of their KEGG reaction, so a group may be only a fragment of its pathway. Arrows are two-way because the pipeline did not curate directions.

1. L-Phenylalanine:2-oxoglutarate aminotransferase, EC 2.6.1.1, 2.6.1.24, 2.6.1.42, 2.6.1.5, 2.6.1.57, 2.6.1.58, 2.6.1.60, 2.6.1.7, 2.6.1.9
   2-oxoglutarate + L-phenylalanine ⇌ keto-phenylpyruvate + L-glutamate  (intracellular)
   Genes: HYPMC_1286 or HYPMC_4072 or HYPMC_0970 or MetaCyc_GJ7O_972_MONOMER
   KEGG R00694

2. L-phenylalanine:pyruvate aminotransferase, EC 2.6.1.58
   pyruvate + L-phenylalanine ⇌ keto-phenylpyruvate + L-alanine zwitterion  (intracellular)
   Genes: HYPMC_0970 or HYPMC_1286 or HYPMC_4072
   KEGG R00692

3. primary-amine oxidase, EC 1.4.3.21, 1.4.3.6
   H(+) + NH4(+) + 1-methylpyrrolinium + hydrogen peroxide ⇌ H(+) + N-methylputrescinium(2+) + dioxygen  (intracellular)
   Genes: HYPMC_0415
   KEGG R04027

4. primary-amine oxidase, EC 1.4.3.21
   H(+) + H2O + dioxygen + cadaverine ⇌ H(+) + NH4(+) + hydrogen peroxide + 5-aminopentanal  (intracellular)
   Genes: HYPMC_0415 or MetaCyc_GJ7O_407_MONOMER
   KEGG R06740